Carbohydrate-active enzymes of one genome, by CAZy family (locus or protein name [GenBank protein]).
Glycoside Hydrolases (GH) in 63 proteins; GlycosylTransferases (GT) in 25 proteins; Carbohydrate Esterases (CE) in 4 proteins; Carbohydrate-Binding Modules (CBM) in 14 proteins

GH1 (2): NHF46_01440 [USZ46228.1]; NHF46_12380 [USZ44639.1]
GH2 (6): NHF46_14210 (fragment) [USZ47893.1]; NHF46_10870 [USZ44390.1]; NHF46_14565 [USZ45030.1]; NHF46_02050 [USZ46329.1]; NHF46_07200 [USZ47217.1]; NHF46_01855 [USZ46296.1]
GH3 (6): NHF46_01215 [USZ46186.1]; NHF46_12725 [USZ44703.1]; NHF46_02365 (fragment) [USZ46389.1]; NHF46_15995 [USZ45276.1]; NHF46_12510 [USZ44663.1]; NHF46_15965 [USZ45270.1]
GH5 (1): NHF46_18190 [USZ45654.1]
GH10 (1): NHF46_01235 [USZ46190.1]
GH13 (6): NHF46_00070 [USZ45983.1]; NHF46_14665 [USZ45044.1]; NHF46_16565 (fragment) [USZ47922.1]; NHF46_20150 (TreS) [USZ45981.1]; NHF46_00090 [USZ45987.1]; NHF46_20145 [USZ47970.1]
GH15 (1): NHF46_16745 [USZ45403.1]
GH16 (1): NHF46_14240 [USZ44969.1]
GH20 (2): NHF46_10920 (fragment) [USZ44400.1]; NHF46_18960 (fragment) [USZ45782.1]
GH20+CBM32 (2): NHF46_12385 [USZ44640.1]; NHF46_18965 (fragment) [USZ45783.1]
GH25 (1): NHF46_12845 [USZ44726.1]
GH27 (1): NHF46_01245 [USZ46192.1]
GH29 (3): NHF46_16370 [USZ45343.1]; NHF46_19910 [USZ45942.1]; NHF46_10875 [USZ44391.1]
GH31 (1): NHF46_16025 (YicI) [USZ45281.1]
GH31+CBM51 (1): NHF46_17520 [USZ45541.1]
GH32 (2): NHF46_18470 (fragment) [USZ45700.1]; NHF46_18465 (fragment) [USZ45699.1]
GH33 (1): NHF46_18670 [USZ45735.1]
GH33+CBM32 (1): NHF46_16345 [USZ45339.1]
GH35 (2): NHF46_14080 [USZ44942.1]; NHF46_20100 [USZ45972.1]
GH36 (3): NHF46_19670 [USZ45904.1]; NHF46_14645 [USZ45040.1]; NHF46_07165 [USZ47210.1]
GH38 (1): NHF46_18195 [USZ45655.1]
GH42 (2): NHF46_16020 [USZ45280.1]; NHF46_19680 [USZ45906.1]
GH43 (2): NHF46_01230 [USZ46189.1]; NHF46_01225 [USZ46188.1]
GH51 (1): NHF46_07130 [USZ47204.1]
GH65 (1): NHF46_06395 [USZ47073.1]
GH76 (1): NHF46_19555 [USZ45883.1]
GH95 (1): NHF46_16030 [USZ45282.1]
GH101+CBM51+CBM51 (1): NHF46_03965 [USZ46663.1]
GH111 (1): NHF46_10865 (fragment) [USZ44389.1]
GH127 (1): NHF46_01190 [USZ46181.1]
GH184 (1): NHF46_00670 [USZ46093.1]
GHnc+CBM50 (1): NHF46_15375 [USZ45169.1]
GT2 (7): NHF46_08305 [USZ47415.1]; NHF46_12315 [USZ44628.1]; NHF46_12835 (fragment) [USZ44724.1]; NHF46_12880 [USZ44733.1]; NHF46_12855 [USZ44728.1]; NHF46_12940 [USZ44744.1]; NHF46_01285 [USZ46200.1]
GT4 (6): NHF46_03100 [USZ46510.1]; NHF46_04200 [USZ46706.1]; NHF46_09280 [USZ47826.1]; NHF46_10170 [USZ44267.1]; NHF46_12885 [USZ44734.1]; NHF46_03110 [USZ47762.1]
GT20 (1): NHF46_00125 [USZ45993.1]
GT26 (1): NHF46_03070 (fragment) [USZ47761.1]
GT28 (1): NHF46_05520 (MurG) [USZ46928.1]
GT35 (1): NHF46_20140 (GlgP) [USZ45980.1]
GT39 (1): NHF46_02930 [USZ46482.1]
GT51 (2): NHF46_18815 [USZ45760.1]; NHF46_07760 [USZ47321.1]
GT119 (2): NHF46_05515 (FtsW) [USZ46927.1]; NHF46_17800 [USZ45591.1]
GTnc (3): NHF46_12865 [USZ44730.1]; NHF46_03200 (fragment) [USZ46526.1]; NHF46_02850 [USZ46467.1]
CE7 (1): NHF46_19090 [USZ45803.1]
CE9 (1): NHF46_12225 [USZ44613.1]
CE14 (2): NHF46_13925 (fragment) [USZ44912.1]; NHF46_02695 (McA) [USZ46444.1]
CBM13 (1): NHF46_15490 [USZ45189.1]
CBM32+CBM32+GH20+CBM32 (1): NHF46_14120 [USZ44949.1]
CBM32+GH20 (1): NHF46_07620 [USZ47295.1]
CBM48+GH13 (2): NHF46_20135 (GlgX) [USZ45979.1]; NHF46_14685 (GlgX) [USZ45047.1]
CBM50 (2): NHF46_04675 [USZ46784.1]; NHF46_13000 [USZ44756.1]
CBM50+CBM50+CBM50+CBM50+GH23 (1): NHF46_05440 [USZ46913.1]

Together, these records describe Arthrobacter alpinus H160211.